Organism: Amaranthus hypochondriacus
Source: AhypochondriacusCyc enzyme list, placed on PMN pathways by enzyme name (computationally predicted pathway/genome database)

Reactions in order:
1. a tRNAglu + L-glutamate + ATP => an L-glutamyl-[tRNAGlu] + diphosphate + AMP (EC 6.1.1.17)
   no enzyme is linked to this step in the database
2. an L-glutamyl-[tRNAGlu] + NADPH + H+ => (S)-4-amino-5-oxopentanoate + NADP+ + a tRNAglu (EC 1.2.1.70)
   enzyme: glutamyl-tRNA reductase, encoded by AH016748, AH008307
3. (S)-4-amino-5-oxopentanoate => 5-aminolevulinate (EC 5.4.3.8)
   enzyme: glutamate-1-semialdehyde aminotransferase, encoded by AH002971
4. 2 5-aminolevulinate => H+ + 2 H2O + porphobilinogen (EC 4.2.1.24)
   enzyme: porphobilinogen synthase, encoded by AH022178
5. 4 porphobilinogen + H2O => preuroporphyrinogen + 4 ammonium (EC 2.5.1.61)
   enzyme: hydroxymethylbilane synthase, encoded by AH015650
6. preuroporphyrinogen => uroporphyrinogen-III + H2O (EC 4.2.1.75)
   enzyme: uroporphyrinogen-III synthase, encoded by AH010857

Genes (6): AH016748, AH008307, AH002971, AH022178, AH015650, AH010857

Pathway name: tetrapyrrole biosynthesis I (from glutamate)

Identifier: PWY-5188
Pathway class: Tetrapyrrole Biosynthesis
Part of: superpathay of heme b biosynthesis from glutamate
Linked pathways: uroporphyrinogen-III -> heme b biosynthesis II (oxygen-independent) -> siroheme biosynthesis
Evidence in the reference record: experimental

Summary (from the reference record of this pathway):
Tetrapyrroles are compounds whose molecules have four rings of the pyrrole type, generally linked together by single-atom bridges between the alpha positions of the five-membered pyrrole rings. Tetrapyrroles function as a metal-binding cofactor in many important enzymes, proteins and pigments, such as heme, chlorophyll, cobalamine (vitamin B12), siroheme, and cofator F430. The biosynthesis of all of these cofactors start in a similar manner, with the production of the intermediate uroporphyrinogen-III. This intermediate is an important branch point: its methylation directs it toward siroheme, cobalamin or cofactor F430 synthesis, while decarboxylation directs it toward the synthesis of heme and chlorophyll [PMID 14633982]. The tetrapyrrole biosynthetic pathway shown here, which starts with glutamate, is found in plants, many bacteria (including Escherichia coli), and the archaea. The bisynthetic pathway proceed proceed through the important intermediate uroporphyrinogen-III, which is a major branch point that leads to biosynthesis of different tetrapyrrole compounds.
